Glycerol degradation via glycerol kinase pathway in Amycolatopsis tolypomycina

Class: Polyol metabolism. Proteins placed by automatic annotation (unreviewed entries).

Sub-pathway: sn-glycerol 3-phosphate from glycerol
Step 1 of 1: glycerol kinase (EC 2.7.1.30). Genes: glpK (SAMN04489727_0835, A0A1H4IJC6), glpK (SAMN04489727_5552, A0A1H4WC05), glpK (SAMN04489727_5555, A0A1H4WEK9)
  glycerol + ATP = sn-glycerol 3-phosphate + ADP + H(+) [RHEA:21644]
